Gut microbiome atlas model msp_1282: Aminoacyl-tRNA biosynthesis
Organism: unclassified Oscillibacter (metagenomic species pangenome msp_1282)
10 reactions.
The model file names no subsystems; reactions are grouped by the subsystem or pathway that their identifiers have in BiGG, VMH, KEGG or MetaCyc, so a group may be only a fragment of its pathway.

- ATP + L-Alanine + H+ + tRNA(Ala) => PPi + AMP + L-Alanyl-tRNA in the cytosol. L-Alanine:tRNA(Ala) ligase (AMP-forming) (EC 6.1.1.7), no gene assigned.
- ATP + H+ + L-Asparagine + tRNA(Asn) => PPi + AMP + Asn-tRNA(Asn) in the cytosol. L-Asparagine:tRNA(Asn) ligase (AMP-forming) (EC 6.1.1.22), no gene assigned.
- ATP + H+ + L-Cysteine + tRNA(Cys) => PPi + AMP + L-Cysteinyl-tRNA(Cys) in the cytosol. L-Cysteine:tRNA(Cys) ligase (AMP-forming) (EC 6.1.1.16), no gene assigned.
- ATP + L-Glutamine + H+ + tRNA(Gln) => PPi + AMP + Gln-tRNA(Gln) in the cytosol. L-Glutamine:tRNA(Gln) ligase (AMP-forming) (EC 6.1.1.18), no gene assigned.
- ATP + H+ + L-Histidine + tRNA(His) => PPi + AMP + L-Histidyl-tRNA(His) in the cytosol. L-Histidine:tRNA(His) ligase (AMP-forming) (EC 6.1.1.21), no gene assigned.
- ATP + H+ + L-Isoleucine + tRNA(Ile) => PPi + AMP + L-Isoleucyl-tRNA(Ile) in the cytosol. L-Isoleucine:tRNA(Ile) ligase (AMP-forming) (EC 6.1.1.5), no gene assigned.
- ATP + L-Methionine + H+ + tRNA(Met) => PPi + AMP + L-Methionyl-tRNA in the cytosol. L-Methionine:tRNAMet ligase (AMP-forming) (EC 6.1.1.10), no gene assigned.
- ATP + L-Threonine + tRNA(Thr) => PPi + AMP + L-Threonyl-tRNA(Thr) in the cytosol. L-Threonine:tRNA(Thr) ligase (AMP-forming) (EC 6.1.1.3), no gene assigned.
- ATP + L-Tryptophan + H+ + tRNA(Trp) => PPi + AMP + L-Tryptophanyl-tRNA(Trp) in the cytosol. L-Tryptophan -tRNA(Trp) ligase (AMP-forming) (EC 6.1.1.2), no gene assigned.
- ATP + H+ + L-Valine + tRNA(Val) => PPi + AMP + L-Valyl-tRNA(Val) in the cytosol. L-Valine:tRNAVal ligase (AMP-forming) (EC 6.1.1.9), no gene assigned.